# Nutrient uptake > nitrogen assimilation

Organism: Solanum lycopersicum
Source: MapMan bin assignment (MapMan store resource 539)

Nutrient uptake > nitrogen assimilation > systemic nitrogen signalling (5):
- LOC101251684 (glutaredoxin-C13)
- Solyc03g044530
- LOC101253498 (receptor protein-tyrosine kinase CEPR2-like)
- Solyc02g090590
- LOC101250763 (receptor protein-tyrosine kinase CEPR2)

Nutrient uptake > nitrogen assimilation > nitrate uptake system (16):
LOC101055527, LOC101245833, LOC101247028, LOC101249671, LOC101250864, LOC101251152, LOC101254502, LOC101261639, LOC101263023, LOC101265846, Solyc01g090270, Solyc02g067790, Solyc03g112090, Solyc06g074990, Solyc08g082750, Solyc11g069735

Nutrient uptake > nitrogen assimilation > nitrate assimilation (3):
- nii1 (nitrite reductase)
- LOC100736473 (nitrate reductase)
- LOC778326 (ferredoxin--nitrite reductase, chloroplastic)

Nutrient uptake > nitrogen assimilation > ammonium assimilation (6):
- LOC101254281 (glutamate synthase 1 [NADH], chloroplastic)
- LOC101246028 (ferredoxin-dependent glutamate synthase, chloroplastic)
- LOC101261030 (glutamine synthetase-like)
- gts1 (glutamine synthetase cytosolic isozyme 1-1)
- GS1 (glutamine synthetase)
- GS2 (glutamine synthetase)

Nutrient uptake > nitrogen assimilation > glutamate deamination (5):
Solyc05g052100, LOC101246116, gdh1, LOC101252088, LOC101257803

Nutrient uptake > nitrogen assimilation > aspartate aminotransferase (5):
Solyc10g075170 LOC101261642 LOC101244094 LOC101260072 Solyc07g032740

Identifier: 25.1
Parent bin: Nutrient uptake
Child terms with annotated genes: Nutrient uptake > nitrogen assimilation > systemic nitrogen signalling (5); Nutrient uptake > nitrogen assimilation > nitrate uptake system (16); Nutrient uptake > nitrogen assimilation > nitrate assimilation (3); Nutrient uptake > nitrogen assimilation > ammonium assimilation (6); Nutrient uptake > nitrogen assimilation > glutamate deamination (5); Nutrient uptake > nitrogen assimilation > aspartate aminotransferase (5)
